Aromatic Compound degradation in Streptococcus marmotae HTS5
Subsystem of EMBL GEMs Streptococcus marmotae HTS5, a genome-scale metabolic model of Streptococcus marmotae HTS5. It holds 9 reactions and 1 gene.
The model file names no subsystems; reactions are grouped by the subsystem or pathway that their identifiers have in BiGG, VMH, KEGG or MetaCyc, so a group may be only a fragment of its pathway.

1. Benzoate CoA ligase, EC 6.2.1.25
   ATP + CoA + 4 H+ + Benzoate => AMP + Diphosphate + Benzoyl-CoA  (cytosol)
   Genes: WP_067086021.1

2. Benzoylsuccinyl-CoA thiolase
   CoA + 4 H+ + O-Succinylbenzoyl-CoA <=> Succinyl-CoA + Benzoyl-CoA  (cytosol)

3. Benzylsuccinate CoA-transferase, EC 2.8.3.15
   Succinyl-CoA + Benzylsuccinate <=> Succinate + Benzylsuccinyl-CoA  (cytosol)

4. Succinyl:4-hydroxybenzoate CoA transferase
   4-Hydroxybenzoate + Succinyl-CoA <=> Succinate + 4 hydroxybenoyl CoA  (cytosol)

5. 4-hydroxybenzoate--coenzyme A ligase, EC 6.2.1.27
   4-Hydroxybenzoate + ATP + CoA => AMP + Diphosphate + 4 hydroxybenoyl CoA  (cytosol)
   Genes: WP_067086021.1

6. Benzylsuccinyl-CoA dehydrogenase
   FADH2 + E-Phenylitaconyl-CoA => FAD + Benzylsuccinyl-CoA  (cytosol)

7. Benzylsuccinate synthase, EC 4.1.99.11
   Fumarate + Toluene <=> Benzylsuccinate  (cytosol)

8. Phenylitaconyl-CoA hydratase, EC 4.2.1.-
   H2O + E-Phenylitaconyl-CoA <=> (Hydroxymethylphenyl)succinyl-CoA  (cytosol)

9. 2-[hydroxy(phenyl)methyl]-succinyl-CoA dehydrogenase
   NAD+ + (Hydroxymethylphenyl)succinyl-CoA <=> H+ + NADH + O-Succinylbenzoyl-CoA  (cytosol)